A KEGG organism pathway
Organism: Halomonas sp. R57-5 (Prokaryotes > Bacteria > other Gammaproteobacteria > Halomonas)
Genes are placed on KEGG's reference pathway by orthology. The organism may not use every step.

[Reactions]
* UDP-glucose <=> UDP-glucuronate. UDP-glucose + H2O + 2 NAD+ <=> UDP-glucuronate + 2 NADH + 2 H+ (R00286, EC 1.1.1.22). Catalysed by UDPglucose 6-dehydrogenase: HALO0890, HALO2666, HALO3184, HALO2501.
* D-Xylulose <=> D-Xylulose 5-phosphate. ATP + D-Xylulose <=> ADP + D-Xylulose 5-phosphate (R01639, EC 2.7.1.17). Catalysed by xylulokinase: HALO3431.
* D-Glucose 1-phosphate => UDP-glucose. UTP + D-Glucose 1-phosphate <=> Diphosphate + UDP-glucose (R00289, EC 2.7.7.9). Catalysed by UTP--glucose-1-phosphate uridylyltransferase: HALO3186, HALO2502.
* D-Fructuronate <=> D-Mannonate. D-Mannonate + NAD+ <=> D-Fructuronate + NADH + H+ (R02454, EC 1.1.1.57). Catalysed by fructuronate reductase: HALO3078.
* D-Mannonate <=> 2-Dehydro-3-deoxy-D-gluconate. D-Mannonate <=> 2-Dehydro-3-deoxy-D-gluconate + H2O (R05606, EC 4.2.1.8). Catalysed by mannonate dehydratase: HALO3077; mannonate dehydratase: HALO3083.
* D-Altronate => 2-Dehydro-3-deoxy-D-gluconate. D-Altronate <=> 2-Dehydro-3-deoxy-D-gluconate + H2O (R01540, EC 4.2.1.7). Catalysed by altronate hydrolase: HALO0841.
* L-Gulonate <=> D-Fructuronate. L-Gulonate + NAD+ <=> D-Fructuronate + NADH + H+ (R10848, EC 1.1.1.380). Catalysed by L-gulonate 5-dehydrogenase: HALO3082.
* D-Xylose => D-Xylonolactone. D-Xylose + NAD+ <=> D-Xylonolactone + NADH + H+ (R01429, EC 1.1.1.175). Catalysed by D-xylose 1-dehydrogenase: HALO0869.
* D-Xylonate <=> 2-Dehydro-3-deoxy-D-xylonate. D-Xylonate <=> 2-Dehydro-3-deoxy-D-xylonate + H2O (R02429, EC 4.2.1.82). Catalysed by xylonate dehydratase: HALO0845.
* 2,5-Dioxopentanoate => 2-Oxoglutarate. 2,5-Dioxopentanoate + NADP+ + H2O <=> 2-Oxoglutarate + NADPH + H+ (R00264, EC 1.2.1.26). Catalysed by 2,5-dioxopentanoate dehydrogenase: HALO3639, HALO0849.
* 2-Dehydro-3-deoxy-D-gluconate <=> (4S)-4,6-Dihydroxy-2,5-dioxohexanoate. 2-Dehydro-3-deoxy-D-gluconate + NAD+ <=> (4S)-4,6-Dihydroxy-2,5-dioxohexanoate + NADH + H+ (R01542, EC 1.1.1.127). Catalysed by 2-dehydro-3-deoxy-D-gluconate 5-dehydrogenase: HALO1610.
* D-Ribulose 5-phosphate <=> D-Xylulose 5-phosphate (R01529, EC 5.1.3.1). Catalysed by ribulose-phosphate 3-epimerase: HALO1831.
* D-Ribulose <=> D-Ribulose 5-phosphate. ATP + D-Ribulose <=> ADP + D-Ribulose 5-phosphate (R01526, EC 2.7.1.47). Catalysed by D-ribulokinase: HALO4583.

[Compounds on the reference map, across all species]
Pyruvate; 2-Oxoglutarate; UDP-glucose; D-Glucose 1-phosphate; Glycerone phosphate; Glycerol; UDP-glucuronate; D-Xylose; D-Glucuronate; D-Ribulose 5-phosphate; 2-Dehydro-3-deoxy-D-gluconate; D-Arabinose; D-Xylulose 5-phosphate; L-Arabinose; Glycolaldehyde; D-Ribulose; D-Xylulose; L-Xylulose; D-Galacturonate; Xylitol; 2,5-Dioxopentanoate; Pectate; Ribitol; D-Lyxose; D-Xylonate; L-Ribulose; D-Mannonate; L-Arabitol; D-Tagaturonate; 3-Dehydro-L-gulonate; Pectin; CDP-ribitol; L-Gulonate; D-Altronate; D-Fructuronate; D-Ribitol 5-phosphate; L-Ribulose 5-phosphate; L-Lyxose; D-Arabitol; D-Xylonolactone; Digalacturonate; L-Glyceraldehyde; D-Xylono-1,4-lactone; beta-D-Glucuronoside; L-Xylulose 5-phosphate; 2-Dehydro-3-deoxy-D-xylonate; 5-Dehydro-4-deoxy-D-glucuronate; (4S)-4,6-Dihydroxy-2,5-dioxohexanoate; (4R,5S)-4,5,6-Trihydroxy-2,3-dioxohexanoate; D-Glucuronate 1-phosphate; L-Xylonate; L-Lyxonate; 4-(4-Deoxy-alpha-D-gluc-4-enuronosyl)-D-galacturonate; L-Xylulose 1-phosphate; 3-Dehydro-L-gulonate 6-phosphate; L-Galactonate; 2-Dehydro-3-deoxy-L-galactonate; D-Ribulose 1-phosphate; 4-Deoxy-L-threo-hex-4-enopyranuronate

This pathway is Pentose and glucuronate interconversions - Halomonas sp. R57-5.
KEGG pathway ham00040
Class: Metabolism > Carbohydrate metabolism

[Related pathways]
* Glycolysis / Gluconeogenesis; Citrate cycle (TCA cycle); Pentose phosphate pathway; Galactose metabolism; Ascorbate and aldarate metabolism; Starch and sucrose metabolism; Amino sugar and nucleotide sugar metabolism; Glycerolipid metabolism; Inositol phosphate metabolism; Riboflavin metabolism
